One subsystem of EMBL GEMs Campylobacter volucris LMG 24379, a genome-scale metabolic model of Campylobacter volucris LMG 24379: 44 reactions and 18 genes.
The model file names no subsystems; reactions are grouped by the subsystem or pathway that their identifiers have in BiGG, VMH, KEGG or MetaCyc, so a group may be only a fragment of its pathway.

1. Adenosine deaminase, EC 3.5.4.4
   Adenosine + H+ + H2O => Inosine + Ammonium  (cytosol)
   Genes: CVOLT_RS00020

2. Inosine hydrolase, EC 3.2.2.8
   H2O + Inosine => Hypoxanthine + D-Ribose  (cytosol)
   Genes: CVOLT_RS06715

3. Hypoxanthine phosphoribosyltransferase (Hypoxanthine), EC 2.4.2.8
   Hypoxanthine + 5-Phospho-alpha-D-ribose 1-diphosphate => IMP + Diphosphate  (cytosol)
   Genes: CVOLT_RS02125

4. Purine-nucleoside phosphorylase (Deoxyinosine), EC 2.4.2.4
   Deoxyinosine + Phosphate <=> 2-Deoxy-D-ribose 1-phosphate + Hypoxanthine  (cytosol)

5. Purine-nucleoside phosphorylase (Deoxyadenosine), EC 2.4.2.1
   Deoxyadenosine + Phosphate <=> 2-Deoxy-D-ribose 1-phosphate + Adenine  (cytosol)

6. Adenine phosphoribosyltransferase, EC 2.4.2.8
   Adenine + 5-Phospho-alpha-D-ribose 1-diphosphate => AMP + Diphosphate  (cytosol)
   Genes: apt

7. Adenylate kinase, EC 2.7.4.3
   AMP + ATP <=> 2 ADP  (cytosol)
   Genes: CVOLT_RS03280

8. Adentylate kinase (ITP)
   AMP + ITP <=> ADP + IDP  (cytosol)

9. Ap4A synthetase, EC 2.7.7
   2 ATP + H+ => P1,P4-Bis(5'-adenosyl) tetraphosphate + Diphosphate  (cytosol)
   Genes: lysS

10. Ap4A hydrolase, EC 3.6.1.41
   P1,P4-Bis(5'-adenosyl) tetraphosphate + H2O => 2 ADP + 2 H+  (cytosol)

11. Cytosine deaminase, EC 3.5.4.1
   Cytosine + H+ + H2O => Ammonium + Uracil  (cytosol)

12. Uracil phosphoribosyltransferase, EC 2.4.2.9
   5-Phospho-alpha-D-ribose 1-diphosphate + Uracil => Diphosphate + UMP  (cytosol)
   Genes: upp

13. UMP kinase, EC 2.7.4.4
   ATP + UMP <=> ADP + UDP  (cytosol)
   Genes: pyrH

14. Cytidylate kinase (CMP), EC 2.7.4.25
   ATP + CMP <=> ADP + CDP  (cytosol)

15. Nucleoside-diphosphate kinase (ATP:CDP), EC 2.7.4.6
   ATP + CDP <=> ADP + CTP  (cytosol)
   Genes: ndk

16. Pyruvate kinase(4), EC 2.7.1.40
   CDP + H+ + Phosphoenolpyruvate => CTP + Pyruvate  (cytosol)
   Genes: pyk

17. Ribonucleoside-diphosphate reductase (CDP), EC 1.17.4.1
   CDP + Reduced thioredoxin => DCDP + H2O + Oxidized thioredoxin  (cytosol)
   Genes: CVOLT_RS00130 and CVOLT_RS07560

18. Nucleoside-diphosphate kinase (ATP:dCDP), EC 2.7.4.6
   ATP + DCDP <=> ADP + DCTP  (cytosol)
   Genes: ndk

19. DCTP deaminase, EC 3.5.4.13
   DCTP + H+ + H2O => DUTP + Ammonium  (cytosol)
   Genes: dcd

20. Nucleoside-diphosphate kinase (ATP:dUDP), EC 2.7.4.6
   ATP + DUDP <=> ADP + DUTP  (cytosol)
   Genes: ndk

21. Deoxyadenosine deaminase, EC 3.5.4.4
   Deoxyadenosine + H+ + H2O => Deoxyinosine + Ammonium  (cytosol)
   Genes: CVOLT_RS00020

22. Deoxyadenylate kinase, EC 2.7.4.3
   ATP + DAMP <=> ADP + DADP  (cytosol)
   Genes: CVOLT_RS03280 or CVOLT_RS04990

23. Nucleoside-diphosphate kinase (ATP:dADP), EC 2.7.4.6
   ATP + DADP <=> ADP + DATP  (cytosol)
   Genes: ndk

24. Deoxyguanylate kinase (dGMP:ATP), EC 2.7.4.8
   ATP + DGMP <=> ADP + DGDP  (cytosol)
   Genes: CVOLT_RS05385

25. Nucleoside-diphosphate kinase (ATP:dGDP), EC 2.7.4.6
   ATP + DGDP <=> ADP + DGTP  (cytosol)
   Genes: ndk

26. GTP amine hydrolysis (spontaneous)
   GTP + H+ + H2O => Ammonium + XTP  (cytosol)
   Genes: none (spontaneous)

27. Nucleoside triphosphate pyrophosphorylase (xtp), EC 3.6.1.66
   H2O + XTP => H+ + Diphosphate + Xanthosine 5'-phosphate  (cytosol)
   Genes: CVOLT_RS06365

28. Guanine phosphoribosyltransferase, EC 2.4.2.8
   Guanine + 5-Phospho-alpha-D-ribose 1-diphosphate => GMP + Diphosphate  (cytosol)
   Genes: CVOLT_RS02125

29. Guanylate kinase (GMP:ATP), EC 2.7.4.8
   ATP + GMP <=> ADP + GDP  (cytosol)
   Genes: CVOLT_RS05385

30. Nucleoside-diphosphate kinase (ATP:GDP), EC 2.7.4.6
   ATP + GDP <=> ADP + GTP  (cytosol)
   Genes: ndk

31. Nucleoside-diphosphate kinase (ATP:UDP), EC 2.7.4.6
   ATP + UDP <=> ADP + UTP  (cytosol)
   Genes: ndk

32. Nicotinate-nucleotide adenylyltransferase, EC 2.7.7.18
   ATP + H+ + Nicotinate D-ribonucleotide <=> Deamino-NAD+ + Diphosphate  (cytosol)
   Genes: nadD

33. 5'-nucleotidase (CMP), EC 3.1.3.91
   CMP + H2O => Cytidine + Phosphate  (cytosol)

34. Pyruvate kinase(2), EC 2.7.1.40
   H+ + Phosphoenolpyruvate + UDP => Pyruvate + UTP  (cytosol)
   Genes: pyk

35. Pyruvate kinase(3), EC 2.7.1.40
   GDP + H+ + Phosphoenolpyruvate => GTP + Pyruvate  (cytosol)
   Genes: pyk

36. Ribonucleoside-diphosphate reductase (ADP), EC 1.17.4.1
   ADP + Reduced thioredoxin => DADP + H2O + Oxidized thioredoxin  (cytosol)
   Genes: CVOLT_RS00130 and CVOLT_RS07560

37. Ribonucleoside-diphosphate reductase (GDP), EC 1.17.4.1
   GDP + Reduced thioredoxin => DGDP + H2O + Oxidized thioredoxin  (cytosol)
   Genes: CVOLT_RS00130 and CVOLT_RS07560

38. Ribonucleoside-diphosphate reductase (UDP), EC 1.17.4.1
   Reduced thioredoxin + UDP => DUDP + H2O + Oxidized thioredoxin  (cytosol)
   Genes: CVOLT_RS00130 and CVOLT_RS07560

39. Uridylate kinase (dUMP), EC 2.7.4.9
   ATP + DUMP <=> ADP + DUDP  (cytosol)
   Genes: tmk

40. Thymidine kinase (ATP:thymidine), EC 2.7.1.21
   ATP + Thymidine => ADP + DTMP + H+  (cytosol)
   Genes: tmk

41. DTMP kinase, EC 2.7.4.9
   ATP + DTMP <=> ADP + DTDP  (cytosol)
   Genes: tmk

42. Nucleoside-diphosphate kinase (ATP:dTDP), EC 2.7.4.6
   ATP + DTDP <=> ADP + DTTP  (cytosol)
   Genes: ndk

43. Xanthosine hydrolase, EC 3.2.2.1
   H2O + Xanthosine => D-Ribose + Xanthine  (cytosol)
   Genes: CVOLT_RS06715

44. Xanthine phosphoribosyltransferase, EC 2.4.2.8
   5-Phospho-alpha-D-ribose 1-diphosphate + Xanthine => Diphosphate + Xanthosine 5'-phosphate  (cytosol)
   Genes: CVOLT_RS02125

Genes: CVOLT_RS00020, CVOLT_RS03280, apt, lysS, CVOLT_RS04990, dcd, CVOLT_RS05385, tmk, CVOLT_RS02125, CVOLT_RS06715, ndk, nadD, CVOLT_RS06365, pyk, CVOLT_RS00130, CVOLT_RS07560, pyrH, upp

Subsystem: Nucleotide Salvage Pathway